COIL: predicted functional interactions
Reactome functional interaction network. Organism: Homo sapiens.

COIL has a predicted functional interaction (classifier score) with SART3 (0.89), SMN1 (0.91), SNRPD2 (0.88), SNRPF (0.88).